L-histidine degradation into L-glutamate in Zhihengliuella halotolerans

Class: Amino-acid degradation. Proteins placed by automatic annotation (unreviewed entries).

Sub-pathway: N-formimidoyl-L-glutamate from L-histidine
Step 1 of 3: histidine ammonia-lyase (EC 4.3.1.3). Genes: EV380_1569 (A0A4Q8AD05)
  L-histidine = trans-urocanate + NH4(+) [RHEA:21232]
Step 2 of 3: urocanate hydratase (EC 4.2.1.49). Genes: hutU (EV380_1567, A0A4Q8ACQ5)
  4-imidazolone-5-propanoate = trans-urocanate + H2O [RHEA:13101]
Step 3 of 3: imidazolonepropionase (EC 3.5.2.7). Genes: hutI (EV380_1563, A0A4Q8ACS9)
  4-imidazolone-5-propanoate + H2O = N-formimidoyl-L-glutamate [RHEA:23660]
